EMBL GEMs Agromyces aureus AR33: Phosphate and sulfur
Organism: Agromyces aureus AR33
7 reactions and 1 gene.
The model file names no subsystems; reactions are grouped by the subsystem or pathway that their identifiers have in BiGG, VMH, KEGG or MetaCyc, so a group may be only a fragment of its pathway.

1. FMN dependent monooxygenase  ethanesulfonate (FDMO1)
   O2 + Ethanesulfonate + Flavin mononucleotide reduced => Acetaldehyde + FMN + H+ + H2O + Sulfite  (cytosol)
   Genes: WP_067880991.1

2. FmnRD dependent monooxygenase  methanesulfonate (FDMO_1)
   Methanesulfonate + O2 + Flavin mononucleotide reduced => Formaldehyde + FMN + H+ + H2O + Sulfite  (cytosol)
   Genes: WP_067880991.1

3. FMN dependent monooxygenase  butanesulfonate (FDMO2_1)
   O2 + Butanesulfonate + Flavin mononucleotide reduced => Butanal + FMN + H+ + H2O + Sulfite  (cytosol)
   Genes: WP_067880991.1

4. FMN dependent monooxygenase  hexanesulfonate (FDMO3_1)
   O2 + Flavin mononucleotide reduced + Hexanesulfonate => FMN + H+ + H2O + Sulfite + Hexanal  (cytosol)
   Genes: WP_067880991.1

5. FMN dependent monooxygenase  taurine (FDMO4_1)
   O2 + Taurine + Flavin mononucleotide reduced => FMN + H+ + H2O + Sulfite + Aminoacetaldehyde  (cytosol)
   Genes: WP_067880991.1

6. FMN dependent monooxygenase  sulfoacetate (FDMO5_1)
   O2 + Flavin mononucleotide reduced + Sulfoacetate => FMN + Glyoxylate + H+ + H2O + Sulfite  (cytosol)
   Genes: WP_067880991.1

7. FMN dependent monooxygenase  isethionate (FDMO6_1)
   O2 + Flavin mononucleotide reduced + Isethionate => FMN + Glycolaldehyde + H+ + H2O + Sulfite  (cytosol)
   Genes: WP_067880991.1